A KEGG organism pathway
Organism: Pantoea ananatis PA13 (Prokaryotes > Bacteria > Enterobacteria > Pantoea)
Derived from the reference map by orthology, which does not show that the pathway is active here.

Genes:
PAGR_g1963: long-chain-fatty-acid--CoA ligase FadD [K01897; EC 6.2.1.3]
PAGR_g4055: NADH pyrophosphatase NudC [K03426; EC 3.6.1.22]
PAGR_g2628: isocitrate dehydrogenase Icd [K00031; EC 1.1.1.42]
PAGR_g2236: catalase KatA [K03781; EC 1.11.1.6]
PAGR_g2356: catalase KatE [K03781; EC 1.11.1.6]
PAGR_g2371: superoxide dismutase 2 SodC [K04565; EC 1.15.1.1]
PAGR_g4169: manganese superoxide dismutase SodA [K04564; EC 1.15.1.1]

The pathway described above: Peroxisome - Pantoea ananatis PA13
KEGG pathway paq04146
Class: Cellular Processes > Transport and catabolism
